Organism: Citrus clementina
Source: MapMan bin assignment (PLAZA 5.0)

Genes assigned to this bin (5):
LOC18049583, LOC18046205, LOC18047213, LOC18052910, LOC18044150

MapMan bin: Cell cycle organisation > cytokinesis > cell-plate formation > phragmoplastin (DRP1)
Identifier: 13.4.2.6
Parent bin: Cell cycle organisation > cytokinesis > cell-plate formation
